# SNARE interactions in vesicular transport - Magnolia sinica
KEGG pathway msin04130
Organism: Magnolia sinica (Eukaryotes > Plants > other Core angiosperms > Magnolia family)
Genes are placed on KEGG's reference pathway by orthology. The organism may not use every step.
Class: Genetic Information Processing > Folding, sorting and degradation

[Interactions and regulation (reference wiring, genes placed by orthology)]
* 131224690 [YKT6]/131232921 [YKT6] activates the complex of 131223697 [VTI1]/131225312 [VTI1] + 131246008 [SYP5].
* 131242398 [SFT1]/131234856 [SFT1] activates the complex of 131224690 [YKT6]/131232921 [YKT6] + 131248342 [GOSR1]/131216937 [GOSR1]/131233469 [GOSR1] + 131223346 [STX5]/131252597 [STX5]/131254960 [STX5].
* 131231282 [BET1] activates the complex of 131220980 [SEC22]/131223356 [SEC22] + 131226052 [GOSR2]/131232422 [GOSR2] + 131223346 [STX5]/131252597 [STX5]/131254960 [STX5].
* 131220980 [SEC22]/131223356 [SEC22] activates the complex of 131245726 [SEC20] + 131255696 [USE1]/131229272 [USE1] + 131242752 [STX18].

[Genes]
* 131219197: syntaxin-112 [K08486]
* 131248794: syntaxin-121-like [K08486]
* 131239184: syntaxin-132-like [K08486]
* 131225810: syntaxin-132 [K08486]
* 131228516: syntaxin-related protein KNOLLE [K08486]
* 131257590: syntaxin-124-like [K08486]
* 131233209: syntaxin-121-like [K08486]
* 131218222: putative syntaxin-131 [K08486]
* 131225116: syntaxin-43-like isoform X1 [K08489]
* 131231849: tlg2p-like protein a isoform X1 [K08489]
* 131223346: syntaxin-32-like isoform X1 [K08490]
* 131252597: syntaxin-31 [K08490]
* 131254960: syntaxin-32-like isoform X1 [K08490]
* 131242752: syntaxin-81 [K08492]
* 131223697: vesicle transport v-SNARE 11-like [K08493]
* 131225312: vesicle transport v-SNARE 11-like isoform X1 [K08493]
* 131248342: Golgi SNAP receptor complex member 1-2 [K08495]
* 131216937: Golgi SNAP receptor complex member 1-1 [K08495]
* 131233469: Golgi SNAP receptor complex member 1-2-like [K08495]
* 131226052: membrin-11-like [K08496]
* 131232422: membrin-11-like [K08496]
* 131245726: uncharacterized protein LOC131245726 [K08497]
* 131249214: syntaxin-61 [K08500]
* 131243655: syntaxin-61-like isoform X1 [K08500]
* 131246008: syntaxin-52-like isoform X1 [K08503]
* 131231282: bet1-like SNARE 1-1 [K08504]
* 131242398: bet1-like protein At4g14600 [K08505]
* 131234856: bet1-like protein At4g14600 [K08505]
* 131230411: syntaxin-71 [K08506]
* 131255696: uncharacterized protein LOC131255696 isoform X1 [K08507]
* 131229272: uncharacterized protein LOC131229272 [K08507]
* 131255402: vesicle-associated membrane protein 711 isoform X1 [K08515]
* 131234811: vesicle-associated membrane protein 714 [K08515]
* 131224690: VAMP-like protein YKT61 isoform X1 [K08516]
* 131232921: VAMP-like protein YKT61 [K08516]
* 131220980: 25.3 kDa vesicle transport protein SEC22-1-like isoform X1 [K08517]
* 131223356: 25.3 kDa vesicle transport protein SEC22-1 [K08517]
